# Terpenoid backbone biosynthesis - Elusimicrobium minutum
KEGG pathway emi00900
Organism: Elusimicrobium minutum (Prokaryotes > Bacteria > Elusimicrobiota > Elusimicrobium)
Genes are placed on KEGG's reference pathway by orthology. The organism may not use every step.
Class: Metabolism > Metabolism of terpenoids and polyketides

[C5 isoprenoid biosynthesis, non-mevalonate pathway (module M00096, partly present)]
1) D-Glyceraldehyde 3-phosphate + Pyruvate <=> 1-Deoxy-D-xylulose 5-phosphate. Pyruvate + D-Glyceraldehyde 3-phosphate <=> 1-Deoxy-D-xylulose 5-phosphate + CO2 (R05636, EC 2.2.1.7). Catalysed by 1-deoxy-D-xylulose-5-phosphate synthase: Emin_0268.
2) 1-Deoxy-D-xylulose 5-phosphate => 2-C-Methyl-D-erythritol 4-phosphate. 2-C-Methyl-D-erythritol 4-phosphate + NADP+ <=> 1-Deoxy-D-xylulose 5-phosphate + NADPH + H+ (R05688, EC 1.1.1.267). Catalysed by 1-deoxy-D-xylulose-5-phosphate reductoisomerase: Emin_0690.
3) 2-C-Methyl-D-erythritol 4-phosphate => 4-(Cytidine 5'-diphospho)-2-C-methyl-D-erythritol. 2-C-Methyl-D-erythritol 4-phosphate + CTP <=> 4-(Cytidine 5'-diphospho)-2-C-methyl-D-erythritol + Diphosphate (R05633, EC 2.7.7.60). Catalysed by 2-C-methyl-D-erythritol 4-phosphate cytidylyltransferase / 2-C-methyl-D-erythritol 2,4-cyclodiphosphate synthase: Emin_1165.
4) 4-(Cytidine 5'-diphospho)-2-C-methyl-D-erythritol => 2-Phospho-4-(cytidine 5'-diphospho)-2-C-methyl-D-erythritol. 4-(Cytidine 5'-diphospho)-2-C-methyl-D-erythritol + ATP <=> 2-Phospho-4-(cytidine 5'-diphospho)-2-C-methyl-D-erythritol + ADP (R05634, EC 2.7.1.148). Catalysed by 4-diphosphocytidyl-2-C-methyl-D-erythritol kinase: Emin_0501.
5) 2-Phospho-4-(cytidine 5'-diphospho)-2-C-methyl-D-erythritol => 2-C-Methyl-D-erythritol 2,4-cyclodiphosphate. 2-Phospho-4-(cytidine 5'-diphospho)-2-C-methyl-D-erythritol <=> 2-C-Methyl-D-erythritol 2,4-cyclodiphosphate + CMP (R05637, EC 4.6.1.12). Catalysed by 2-C-methyl-D-erythritol 4-phosphate cytidylyltransferase / 2-C-methyl-D-erythritol 2,4-cyclodiphosphate synthase: Emin_1165.
6) 2-C-Methyl-D-erythritol 2,4-cyclodiphosphate => 1-Hydroxy-2-methyl-2-butenyl 4-diphosphate. 2-C-Methyl-D-erythritol 2,4-cyclodiphosphate + 2 Reduced ferredoxin <=> 1-Hydroxy-2-methyl-2-butenyl 4-diphosphate + H2O + 2 Oxidized ferredoxin (R08689, EC 1.17.7.1). Catalysed by (E)-4-hydroxy-3-methylbut-2-enyl-diphosphate synthase: Emin_0687. Alternatively: 1-Hydroxy-2-methyl-2-butenyl 4-diphosphate + H2O + Oxidized flavodoxin <=> 2-C-Methyl-D-erythritol 2,4-cyclodiphosphate + Reduced flavodoxin (R10859, EC 1.17.7.3). Catalysed by (E)-4-hydroxy-3-methylbut-2-enyl-diphosphate synthase: Emin_0687.
7) 1-Hydroxy-2-methyl-2-butenyl 4-diphosphate => Isopentenyl diphosphate. Reaction R05884. No gene is listed for this step.
8) Isopentenyl diphosphate <=> Dimethylallyl diphosphate. Reaction R01123. No gene is listed for this step.

[C10-C20 isoprenoid biosynthesis, bacteria (module M00364, partly present)]
1) Dimethylallyl diphosphate + Isopentenyl diphosphate => Geranyl diphosphate. Dimethylallyl diphosphate + Isopentenyl diphosphate <=> Diphosphate + Geranyl diphosphate (R01658, EC 2.5.1.1). Catalysed by geranylgeranyl diphosphate synthase, type II: Emin_0267.
2) Geranyl diphosphate + Isopentenyl diphosphate => trans,trans-Farnesyl diphosphate. Geranyl diphosphate + Isopentenyl diphosphate <=> Diphosphate + trans,trans-Farnesyl diphosphate (R02003, EC 2.5.1.10). Catalysed by geranylgeranyl diphosphate synthase, type II: Emin_0267.
3) trans,trans-Farnesyl diphosphate + Isopentenyl diphosphate => Geranylgeranyl diphosphate. trans,trans-Farnesyl diphosphate + Isopentenyl diphosphate <=> Diphosphate + Geranylgeranyl diphosphate (R02061, EC 2.5.1.29). Catalysed by geranylgeranyl diphosphate synthase, type II: Emin_0267.

[Further reactions]
* trans,trans-Farnesyl diphosphate => di-trans,poly-cis-Undecaprenyl diphosphate. trans,trans-Farnesyl diphosphate + 8 Isopentenyl diphosphate <=> di-trans,poly-cis-Undecaprenyl diphosphate + 8 Diphosphate (R06447, EC 2.5.1.31). Catalysed by undecaprenyl diphosphate synthase: Emin_0705.
